One subsystem of EMBL GEMs Knoellia subterranea KCTC 19937, a genome-scale metabolic model of Knoellia subterranea KCTC 19937: 8 reactions and 5 genes.
The model file names no subsystems; reactions are grouped by the subsystem or pathway that their identifiers have in BiGG, VMH, KEGG or MetaCyc, so a group may be only a fragment of its pathway.

1. 4 hydroxyphenylacetate 3 monooxygenase FADH2, EC 1.14.14.9
   FADH2 + O2 + 4-Hydroxyphenylacetate -> FAD + H2O + 3-4-Dihydroxyphenylacetate  (cytosol)
   Genes: WP_084764431.1

2. 3 4 dihydroxyphenylacetate 2 3 dioxygenase, EC 1.13.11.15
   O2 + 3-4-Dihydroxyphenylacetate -> H+ + 2-Hydroxy-5-carboxymethylmuconate-Semialdehyde  (cytosol)

3. 4 carboxy 2 hydroxymuconate 6 semialdehyde dehydrogenase, EC 1.2.1.60
   H2O + NAD+ + 2-Hydroxy-5-carboxymethylmuconate-Semialdehyde -> 2 H+ + NADH + 5-Carboxymethyl-2-hydroxymuconate  (cytosol)
   Genes: WP_035904942.1

4. 5 carboxymethyl 2 hydroxymuconate delta isomerase, EC 5.3.3.10
   5-Carboxymethyl-2-hydroxymuconate -> 5-Carboxy-2-oxohept-3-enedioate  (cytosol)

5. 5 carboxy 2 oxohept 3 enedioate decarboxylation
   H+ + 5-Carboxy-2-oxohept-3-enedioate -> CO2 + 2-Hydroxyhepta-2-4-dienedioate  (cytosol)
   Genes: WP_035906053.1

6. 2hh24dd hydratase
   H2O + 2-Hydroxyhepta-2-4-dienedioate -> 4-Hydroxy-2-ketopimelate  (cytosol)

7. 4h2kpi Lyase, EC 4.1.2.52
   4-Hydroxy-2-ketopimelate -> Pyruvate + Succinic semialdehyde  (cytosol)
   Genes: WP_084764457.1

8. 4 hydroxyphenylacetate 3 monooxygenase nadh, EC 1.14.14.9
   H+ + NADH + O2 + 4-Hydroxyphenylacetate -> H2O + NAD+ + 3-4-Dihydroxyphenylacetate  (cytosol)
   Genes: WP_035902422.1 or WP_084764431.1

Genes: WP_084764457.1, WP_084764431.1, WP_035904942.1, WP_035902422.1, WP_035906053.1

Subsystem: 4 hydroxyphenylacetate catabolism